One subsystem of EMBL GEMs Bacillus trypoxylicola KCTC 13244, a genome-scale metabolic model of Bacillus trypoxylicola KCTC 13244: 4 reactions and 4 genes.
The model file names no subsystems; reactions are grouped by the subsystem or pathway that their identifiers have in BiGG, VMH, KEGG or MetaCyc, so a group may be only a fragment of its pathway.

1. Adenylate kinase (Inorganic triphosphate), EC 2.7.4.3
   AMP + Inorganic triphosphate <=> ADP + Diphosphate  (cytosol)
   Genes: WP_061947718.1

2. CMP deaminase, EC 3.5.4.12
   CMP + H+ + H2O => Ammonium + UMP  (cytosol)
   Genes: WP_061948350.1

3. CTP synthase  NH3, EC 6.3.4.2
   ATP + Ammonium + UTP => ADP + CTP + 2 H+ + Phosphate  (cytosol)
   Genes: WP_061949078.1

4. 5-Methylcytosine aminohydrolase, EC 3.5.4.1
   H+ + H2O + 5-Methylcytosine <=> Ammonium + Thymine  (cytosol)
   Genes: WP_045489667.1

Genes: WP_061947718.1, WP_061948350.1, WP_061949078.1, WP_045489667.1

Subsystem: Nucleotide Metabolism